MYO5C: predicted functional interactions
Reactome functional interaction network. Organism: Homo sapiens.

- MYO5C has a predicted functional interaction (classifier score) with ACTC1 (0.90), AVIL (0.89), CORO1B (0.89), CTTN (0.88), DBN1 (0.88), MYO19 (0.98), MYO1B (0.92), MYO5A (0.93), MYO5B (0.94), MYO6 (0.96), TPM2 (0.89), TPM3 (0.89).